# Bacterial chemotaxis - Methylophilus sp. TWE2
KEGG pathway meu02030
Organism: Methylophilus sp. TWE2 (Prokaryotes > Bacteria > Betaproteobacteria > Methylophilus)
Projected from a reference pathway through KEGG orthologs, so not all of it need apply to this organism.
Class: Cellular Processes > Cell motility

Interactions and regulation (reference wiring, genes placed by orthology):
- Key: -> activation, -| inhibition, => induced expression, =| repressed expression, --- binding, -+- dissociation, ..> indirect effect, -/- lost interaction, ... state change.
- ACJ67_03740 [cheA]/ACJ67_07830 [cheA] -> ACJ67_03730 [cheY]/ACJ67_07755 [cheY]/ACJ67_07835 [cheY]; ACJ67_03780 [cheB]/ACJ67_07760 [cheB] (phosphorylation)
- ACJ67_03780 [cheB]/ACJ67_07760 [cheB] -> ACJ67_01920 [mcp] group (ACJ67_01920 [mcp], ACJ67_03745 [mcp], ACJ67_03755 [mcp], ACJ67_06345 [mcp], ACJ67_07780 [mcp], ACJ67_07785 [mcp], ACJ67_07800 [mcp], ACJ67_07805 [mcp], ACJ67_07810 [mcp], ACJ67_07820 [mcp]) (demethylation, inhibition)
- ACJ67_01920 [mcp] group -> the complex of ACJ67_01925 [cheW] group (ACJ67_01925 [cheW], ACJ67_03750 [cheW], ACJ67_03765 [cheW], ACJ67_07825 [cheW]) + ACJ67_03740 [cheA]/ACJ67_07830 [cheA]
- ACJ67_03730 [cheY]/ACJ67_07755 [cheY]/ACJ67_07835 [cheY] ..> the complex of ACJ67_08875 [fliN] + fliM + fliG
- the complex of ACJ67_08875 [fliN] + fliM + fliG ..> the complex of motC/ACJ67_07850 [motA] + ACJ67_07845 [motB]/ACJ67_07900 [motB]
- ACJ67_03775 [cheD]/ACJ67_07765 [cheD] -> ACJ67_01920 [mcp] group
- ACJ67_03770 [cheR]/ACJ67_07770 [cheR] -> ACJ67_01920 [mcp] group (methylation, inhibition)
- ACJ67_07750 [cheZ] -| ACJ67_03730 [cheY]/ACJ67_07755 [cheY]/ACJ67_07835 [cheY] (dephosphorylation)
- ACJ67_08875 [fliN] -| ACJ67_03730 [cheY]/ACJ67_07755 [cheY]/ACJ67_07835 [cheY] (dephosphorylation)

Genes:
- ACJ67_01920: chemotaxis protein [K03406]
- ACJ67_03745: histidine kinase [K03406]
- ACJ67_03755: histidine kinase [K03406]
- ACJ67_06345: chemotaxis protein [K03406]
- ACJ67_07780: hypothetical protein [K03406]
- ACJ67_07785: chemotaxis protein [K03406]
- ACJ67_07800: hypothetical protein [K03406]
- ACJ67_07805: hypothetical protein [K03406]
- ACJ67_07810: hypothetical protein [K03406]
- ACJ67_07820: hypothetical protein [K03406]
- ACJ67_03740: chemotaxis protein CheA [K03407; EC 2.7.13.3]
- ACJ67_07830: chemotaxis protein [K03407; EC 2.7.13.3]
- ACJ67_01925: chemotaxis protein CheW [K03408]
- ACJ67_03750: chemotaxis protein CheW [K03408]
- ACJ67_03765: chemotaxis protein CheW [K03408]
- ACJ67_07825: chemotaxis protein CheW [K03408]
- ACJ67_03730: chemotaxis protein CheY [K03413]
- ACJ67_07755: chemotaxis protein CheY [K03413]
- ACJ67_07835: Fis family transcriptional regulator [K03413]
- ACJ67_07750: chemotaxis protein CheZ [K03414]
- ACJ67_03780: chemotaxis protein CheY [K03412; EC 3.1.1.61, 3.5.1.44]
- ACJ67_07760: chemotaxis protein [K03412; EC 3.1.1.61, 3.5.1.44]
- ACJ67_03775: hypothetical protein [K03411; EC 3.5.1.44]
- ACJ67_07765: chemotaxis protein CheD [K03411; EC 3.5.1.44]
- ACJ67_03770: SAM-dependent methyltransferase [K00575; EC 2.1.1.80]
- ACJ67_07770: chemotaxis protein CheR [K00575; EC 2.1.1.80]
- fliG (ACJ67_08910): flagellar motor switch protein G [K02410]
- fliM (ACJ67_08880): flagellar motor switch protein FliM [K02416]
- ACJ67_08875: flagellar motor switch protein FliN [K02417]
- ACJ67_07850: flagellar motor protein MotA [K02556]
- motC (ACJ67_07895): flagellar motor protein [K02556]
- ACJ67_07845: flagellar motor protein MotB [K02557]
- ACJ67_07900: hypothetical protein [K02557]
